MapMan bin: DNA damage response > homologous recombination repair (HR) > BRCC DNA-damage response complex
Species: Oryza alta
Database: MapMan bin assignment (PLAZA 5.0)
Identifier: 14.3.2
Parent bin: DNA damage response > homologous recombination repair (HR)
Child terms with annotated genes: DNA damage response > homologous recombination repair (HR) > BRCC DNA-damage response complex > component BRCA2 (2); DNA damage response > homologous recombination repair (HR) > BRCC DNA-damage response complex > component BRCC36 (2); DNA damage response > homologous recombination repair (HR) > BRCC DNA-damage response complex > component BRCC45 (2); DNA damage response > homologous recombination repair (HR) > BRCC DNA-damage response complex > component RAD51 (4); DNA damage response > homologous recombination repair (HR) > BRCC DNA-damage response complex > component NBA1 (2)

DNA damage response > homologous recombination repair (HR) > BRCC DNA-damage response complex > component BRCA2 (2):
- GWHGAZTO053382
- GWHGAZTO041090

DNA damage response > homologous recombination repair (HR) > BRCC DNA-damage response complex > component BRCC36 (2):
GWHGAZTO035979 GWHGAZTO084920

DNA damage response > homologous recombination repair (HR) > BRCC DNA-damage response complex > component BRCC45 (2):
GWHGAZTO073357, GWHGAZTO089263

DNA damage response > homologous recombination repair (HR) > BRCC DNA-damage response complex > component RAD51 (4):
GWHGAZTO012735, GWHGAZTO015142, GWHGAZTO064768, GWHGAZTO066985

DNA damage response > homologous recombination repair (HR) > BRCC DNA-damage response complex > component NBA1 (2):
GWHGAZTO036941, GWHGAZTO085833
